Glycine biosynthesis in Deinococcus grandis

Class: Amino-acid biosynthesis. Proteins placed by automatic annotation (unreviewed entries).

Sub-pathway: glycine from L-serine
Step 1 of 1: glycine hydroxymethyltransferase (EC 2.1.2.1). Genes: glyA (DEIGR_100500, A0A100HGW2)
  (6R)-5,10-methylene-5,6,7,8-tetrahydrofolate + glycine + H2O = (6S)-5,6,7,8-tetrahydrofolate + L-serine [RHEA:15481]
